Transferases: transferring sulfur-containing groups (EC 2.8) in the metabolic network seed_Seed257313_1 of Bordetella pertussis (strain Tohama I / ATCC BAA-589 / NCTC 13251)

- Biotin synthase (rxn08180): (4R,5S)-dethiobiotin + sulfur + S-adenosyl-L-methionine => 5'-deoxyadenosine + biotin + H(+) + L-methionine [cytoplasm]. Genes: peg.2399. EC 2.8.1.6
- succinyl-CoA:acetoacetate CoA-transferase (rxn00290): acetoacetyl-CoA + succinate <=> succinyl-CoA + acetoacetate [cytoplasm]. Genes: peg.2106 and peg.3669. EC 2.8.3.5
- Succinyl-CoA:3-oxoadipate CoA-transferase (rxn02143): succinyl-CoA + 3-oxoadipate <=> 3-oxoadipyl-CoA + succinate [cytoplasm]. Genes: (peg.1574 and peg.1575) or (peg.189 and peg.190). EC 2.8.3.6
